Complex: Predicted complex GFM2-PC-PFKM-TUFM
Organism: Homo sapiens
Complex Portal accession: CPX-13616

Components:
PFKM (ATP-dependent 6-phosphofructokinase, muscle type, UniProt P08237)
PC (Pyruvate carboxylase, mitochondrial, UniProt P11498)
TUFM (Elongation factor Tu, mitochondrial, UniProt P49411)
GFM2 (Ribosome-releasing factor 2, mitochondrial, UniProt Q969S9)

hu.MAP: huMAP3_02135.1
Evidence: machine learning method evidence used in automatic assertion (ECO:0008004)